MapMan bin: Protein homeostasis > ubiquitin-proteasome system > 26S proteasome > 20S core particle > beta-type components > component beta type-1
Species: Durio zibethinus
Database: MapMan bin assignment (PLAZA 5.0)
Identifier: 19.2.5.1.2.1
Parent bin: Protein homeostasis > ubiquitin-proteasome system > 26S proteasome > 20S core particle > beta-type components

Genes assigned to this bin (2):
- Duzib168G0804
- Duzib150G0262
